Organism: Manihot esculenta
Source: MapMan bin assignment (MapMan store resource 540)

Genes assigned to this bin (70):
LOC110600370, LOC110600411, LOC110600873, LOC110600874, LOC110601923, LOC110602717, LOC110603111, LOC110604236, LOC110605273, LOC110606597, LOC110606678, LOC110608561, LOC110608589, LOC110609224, LOC110609401, LOC110609608, LOC110609787, LOC110609791, LOC110610038, LOC110610623, LOC110610720, LOC110610891, LOC110612320, LOC110612434, LOC110612667,
LOC110612668, LOC110614168, LOC110614314, LOC110614363, LOC110614954, LOC110616203, LOC110616533, LOC110616715, LOC110616721, LOC110617249, LOC110617317, LOC110617764, LOC110618007, LOC110618897, LOC110619456, LOC110619984, LOC110621243, LOC110621889, LOC110622093, LOC110622286, LOC110622510, LOC110623119, LOC110623309, LOC110623455, LOC110623968,
LOC110626698, LOC110626733, LOC110626843, LOC110627078, LOC110627824, LOC110628447, LOC110629703, LOC110630528, LOC110630854, LOC110630887, manes.01g144200, manes.01g258000, manes.12g062500, manes.13g064200, manes.s011400, manes.s015800, manes.s027500, manes.s050300, manes.s086300, manes.s113000

MapMan bin: Protein homeostasis > ubiquitin-proteasome system > ubiquitin-fold protein conjugation > Cullin-based ubiquitylation complexes > SKP1-CUL1-FBX (SCF) E3 ubiquitin ligase complexes > F-BOX substrate adaptor activities > substrate adaptor (FBX)
Identifier: 19.2.2.8.1.4.3
Parent bin: Protein homeostasis > ubiquitin-proteasome system > ubiquitin-fold protein conjugation > Cullin-based ubiquitylation complexes > SKP1-CUL1-FBX (SCF) E3 ubiquitin ligase complexes > F-BOX substrate adaptor activities
